# Fluorobenzoate degradation - Vreelandella neptunia ATCC BAA-805
KEGG pathway hnp00364
Organism: Vreelandella neptunia ATCC BAA-805 (Prokaryotes > Bacteria > other Gammaproteobacteria > Vreelandella)
The steps and any description are KEGG's general ones. This genome's genes are matched to them by orthology.
Class: Metabolism > Xenobiotics biodegradation and metabolism

Reactions:
  2-Bromomaleylacetate => 2-Maleylacetate. 2-Bromomaleylacetate + NADH + H+ <=> 2-Maleylacetate + NAD+ + Bromide (R07781, EC 1.3.1.32). Catalysed by maleylacetate reductase: SR894_10050.
  2-Fluorobenzoate => 2-Fluorocyclohexadiene-cis,cis-1,2-diol-1-carboxylate. 2-Fluorobenzoate + NADH + H+ + Oxygen <=> 2-Fluorocyclohexadiene-cis,cis-1,2-diol-1-carboxylate + NAD+ (R08100, EC 1.14.12.10). Catalysed by benzoate/toluate 1,2-dioxygenase subunit alpha: SR894_21515, SR894_21545; benzoate/toluate 1,2-dioxygenase subunit beta: benB (SR894_21510), benB (SR894_21540); benzoate/toluate 1,2-dioxygenase reductase component: benC (SR894_21535).
  2-Fluorobenzoate => 6-Fluorocyclohexadiene-cis,cis-1,2-diol-1-carboxylate. 2-Fluorobenzoate + NADH + H+ + Oxygen <=> 6-Fluorocyclohexadiene-cis,cis-1,2-diol-1-carboxylate + NAD+ (R08101, EC 1.14.12.10). Catalysed by benzoate/toluate 1,2-dioxygenase subunit alpha: SR894_21515, SR894_21545; benzoate/toluate 1,2-dioxygenase subunit beta: benB; benzoate/toluate 1,2-dioxygenase reductase component: benC.
  3-Fluorocatechol => 2-Fluoro-cis,cis-muconate. 3-Fluorocatechol + Oxygen <=> 2-Fluoro-cis,cis-muconate (R08114, EC 1.13.11.1). Catalysed by catechol 1,2-dioxygenase: catA (SR894_21520), catA (SR894_21550).
  4-Fluorocatechol => 3-Fluoro-cis,cis-muconate. 4-Fluorocatechol + Oxygen <=> 3-Fluoro-cis,cis-muconate (R08115, EC 1.13.11.1). Catalysed by catechol 1,2-dioxygenase: catA.
  3-Fluoro-cis,cis-muconate <=> 4-Fluoromuconolactone (R08116, EC 5.5.1.1). Catalysed by muconate cycloisomerase: SR894_21560.
  3-Fluorobenzoate => 3-Fluorocyclohexadiene-cis,cis-1,2-diol-1-carboxylate. 3-Fluorobenzoate + NADH + Oxygen + H+ <=> 3-Fluorocyclohexadiene-cis,cis-1,2-diol-1-carboxylate + NAD+ (R08108, EC 1.14.12.10). Catalysed by benzoate/toluate 1,2-dioxygenase subunit alpha: SR894_21515, SR894_21545; benzoate/toluate 1,2-dioxygenase subunit beta: benB; benzoate/toluate 1,2-dioxygenase reductase component: benC.
  3-Fluorocyclohexadiene-cis,cis-1,2-diol-1-carboxylate => 3-Fluorocatechol. 3-Fluorocyclohexadiene-cis,cis-1,2-diol-1-carboxylate + NAD+ <=> 3-Fluorocatechol + NADH + CO2 + H+ (R08111, EC 1.3.1.25). Catalysed by dihydroxycyclohexadiene carboxylate dehydrogenase: benD (SR894_21530).
  3-Fluorobenzoate => 5-Fluorocyclohexadiene-cis,cis-1,2-diol-1-carboxylate. 3-Fluorobenzoate + NADH + H+ + Oxygen <=> 5-Fluorocyclohexadiene-cis,cis-1,2-diol-1-carboxylate + NAD+ (R08109, EC 1.14.12.10). Catalysed by benzoate/toluate 1,2-dioxygenase subunit alpha: SR894_21515, SR894_21545; benzoate/toluate 1,2-dioxygenase subunit beta: benB; benzoate/toluate 1,2-dioxygenase reductase component: benC.
  5-Fluorocyclohexadiene-cis,cis-1,2-diol-1-carboxylate => 4-Fluorocatechol. 5-Fluorocyclohexadiene-cis,cis-1,2-diol-1-carboxylate + NAD+ <=> 4-Fluorocatechol + NADH + CO2 + H+ (R08112, EC 1.3.1.25). Catalysed by dihydroxycyclohexadiene carboxylate dehydrogenase: benD.
  4-Fluorobenzoate => 4-Fluorocyclohexadiene-cis,cis-1,2-diol-1-carboxylate. 4-Fluorobenzoate + NADH + H+ + Oxygen <=> 4-Fluorocyclohexadiene-cis,cis-1,2-diol-1-carboxylate + NAD+ (R08110, EC 1.14.12.10). Catalysed by benzoate/toluate 1,2-dioxygenase subunit alpha: SR894_21515, SR894_21545; benzoate/toluate 1,2-dioxygenase subunit beta: benB; benzoate/toluate 1,2-dioxygenase reductase component: benC.
  4-Fluorocyclohexadiene-cis,cis-1,2-diol-1-carboxylate => 4-Fluorocatechol. 4-Fluorocyclohexadiene-cis,cis-1,2-diol-1-carboxylate + NAD+ <=> 4-Fluorocatechol + NADH + CO2 + H+ (R08113, EC 1.3.1.25). Catalysed by dihydroxycyclohexadiene carboxylate dehydrogenase: benD.
